Organism: Physcomitrium patens
Source: MapMan bin assignment (MapMan store resource 542)

Oxidoreductase (2):
pp3c3_30980v3.1 pp3c1_24560v3.1

Isomerase (2):
pp3s104_40v3.1, pp3c22_16100v3.1

Isomerase (2):
pp3c1_42880v3.1, pp3c2_400v3.1

MapMan bin: Protein modification > cysteine disulfide formation > chloroplast
Identifier: 18.12.2
Parent bin: Protein modification > cysteine disulfide formation
Child terms with annotated genes: Protein modification > cysteine disulfide formation > chloroplast > thiol-disulfide oxidoreductase (LTO1) (2); Protein modification > cysteine disulfide formation > chloroplast > protein disulfide isomerase (LQY1) (2); Protein modification > cysteine disulfide formation > chloroplast > protein disulfide isomerase (SCO2/CYO1) (2)
